# Solute transport > carrier-mediated transport > MFS superfamily > DHA-1 family > phosphate transporter (PHT5)

Organism: Lupinus albus
Source: MapMan bin assignment (PLAZA 5.0)

Genes assigned to this bin (6):
- Lalb_Chr03g0035031
- Lalb_Chr19g0127101
- Lalb_Chr19g0130461
- Lalb_Chr06g0161381
- Lalb_Chr01g0009511
- Lalb_Chr03g0035021

Identifier: 24.2.2.2.3
Parent bin: Solute transport > carrier-mediated transport > MFS superfamily > DHA-1 family
